5-methoxycarbonylmethyl-2-thiouridine-tRNA biosynthesis in Asbolus verrucosus

Class: tRNA modification. Proteins placed by automatic annotation (unreviewed entries).

Other members. Genes: BDFB_012219 (A0A482V8V2), BDFB_009214 (A0A482V9E7), BDFB_009275 (A0A482VAH6), BDFB_010009 (A0A482VC11), BDFB_008731 (A0A482VE23), BDFB_006673 (A0A482VPP4), BDFB_004184 (A0A482VS45), BDFB_006635 (A0A482VU44)
